One subsystem of BIOMASS (hanpo-GEM), a genome-scale metabolic model of Ogataea polymorpha: 18 reactions and 3 genes.

- choline phosphate + CTP + H+ → CDP-choline + diphosphate in the cytoplasm. choline phosphate cytididyltransferase (EC 2.7.7.15), encoded by Hanpo2_76390. Included by getModelFromHomology
- CTP + H+ + O-phosphoethanolamine → CDP-ethanolamine + diphosphate in the cytoplasm. phosphoethanolamine cytidyltransferase (EC 2.7.7.14), encoded by Hanpo2_16355. Included by getModelFromHomology
- diglyceride (1-16:0, 2-16:1) + CDP-ethanolamine → H+ + CMP + phosphatidylethanolamine (1-16:0, 2-16:1) in the endoplasmic reticulum membrane. ethanolaminephosphotransferase (1-16:0, 2-16:1), ER membrane (EC 2.7.8.1, 2.7.8.2), encoded by Hanpo2_15199. Included by getModelFromHomology
- diglyceride (1-16:1, 2-16:1) + CDP-ethanolamine → H+ + CMP + phosphatidylethanolamine (1-16:1, 2-16:1) in the endoplasmic reticulum membrane. ethanolaminephosphotransferase (1-16:1, 2-16:1), ER membrane (EC 2.7.8.1, 2.7.8.2), encoded by Hanpo2_15199. Included by getModelFromHomology
- diglyceride (1-18:0, 2-16:1) + CDP-ethanolamine → H+ + CMP + phosphatidylethanolamine (1-18:0, 2-16:1) in the endoplasmic reticulum membrane. ethanolaminephosphotransferase (1-18:0, 2-16:1), ER membrane (EC 2.7.8.1, 2.7.8.2), encoded by Hanpo2_15199. Included by getModelFromHomology
- diglyceride (1-18:1, 2-16:1) + CDP-ethanolamine → H+ + CMP + phosphatidylethanolamine (1-18:1, 2-16:1) in the endoplasmic reticulum membrane. ethanolaminephosphotransferase (1-18:1, 2-16:1), ER membrane (EC 2.7.8.1, 2.7.8.2), encoded by Hanpo2_15199. Included by getModelFromHomology
- diglyceride (1-16:0, 2-18:1) + CDP-ethanolamine → H+ + CMP + phosphatidylethanolamine (1-16:0, 2-18:1) in the endoplasmic reticulum membrane. ethanolaminephosphotransferase (1-16:0, 2-18:1), ER membrane (EC 2.7.8.1, 2.7.8.2), encoded by Hanpo2_15199. Included by getModelFromHomology
- diglyceride (1-16:1, 2-18:1) + CDP-ethanolamine → H+ + CMP + phosphatidylethanolamine (1-16:1, 2-18:1) in the endoplasmic reticulum membrane. ethanolaminephosphotransferase (1-16:1, 2-18:1), ER membrane (EC 2.7.8.1, 2.7.8.2), encoded by Hanpo2_15199. Included by getModelFromHomology
- diglyceride (1-18:0, 2-18:1) + CDP-ethanolamine → H+ + CMP + phosphatidylethanolamine (1-18:0, 2-18:1) in the endoplasmic reticulum membrane. ethanolaminephosphotransferase (1-18:0, 2-18:1), ER membrane (EC 2.7.8.1, 2.7.8.2), encoded by Hanpo2_15199. Included by getModelFromHomology
- diglyceride (1-18:1, 2-18:1) + CDP-ethanolamine → H+ + CMP + phosphatidylethanolamine (1-18:1, 2-18:1) in the endoplasmic reticulum membrane. ethanolaminephosphotransferase (1-18:1, 2-18:1), ER membrane (EC 2.7.8.1, 2.7.8.2), encoded by Hanpo2_15199. Included by getModelFromHomology
- diglyceride (1-16:0, 2-16:1) + CDP-choline → H+ + CMP + phosphatidylcholine (1-16:0, 2-16:1) in the endoplasmic reticulum membrane. cholinephosphotransferase (1-16:0, 2-16:1), ER membrane (EC 2.7.8.1, 2.7.8.2), encoded by Hanpo2_15199 or Hanpo2_15199. Included by getModelFromHomology
- diglyceride (1-16:1, 2-16:1) + CDP-choline → H+ + CMP + phosphatidylcholine (1-16:1, 2-16:1) in the endoplasmic reticulum membrane. cholinephosphotransferase (1-16:1, 2-16:1), ER membrane (EC 2.7.8.1, 2.7.8.2), encoded by Hanpo2_15199 or Hanpo2_15199. Included by getModelFromHomology
- diglyceride (1-18:0, 2-16:1) + CDP-choline → H+ + CMP + phosphatidylcholine (1-18:0, 2-16:1) in the endoplasmic reticulum membrane. cholinephosphotransferase (1-18:0, 2-16:1), ER membrane (EC 2.7.8.1, 2.7.8.2), encoded by Hanpo2_15199 or Hanpo2_15199. Included by getModelFromHomology
- diglyceride (1-18:1, 2-16:1) + CDP-choline → H+ + CMP + phosphatidylcholine (1-18:1, 2-16:1) in the endoplasmic reticulum membrane. cholinephosphotransferase (1-18:1, 2-16:1), ER membrane (EC 2.7.8.1, 2.7.8.2), encoded by Hanpo2_15199 or Hanpo2_15199. Included by getModelFromHomology
- diglyceride (1-16:0, 2-18:1) + CDP-choline → H+ + CMP + phosphatidylcholine (1-16:0, 2-18:1) in the endoplasmic reticulum membrane. cholinephosphotransferase (1-16:0, 2-18:1), ER membrane (EC 2.7.8.1, 2.7.8.2), encoded by Hanpo2_15199 or Hanpo2_15199. Included by getModelFromHomology
- diglyceride (1-16:1, 2-18:1) + CDP-choline → H+ + CMP + phosphatidylcholine (1-16:1, 2-18:1) in the endoplasmic reticulum membrane. cholinephosphotransferase (1-16:1, 2-18:1), ER membrane (EC 2.7.8.1, 2.7.8.2), encoded by Hanpo2_15199 or Hanpo2_15199. Included by getModelFromHomology
- diglyceride (1-18:0, 2-18:1) + CDP-choline → H+ + CMP + phosphatidylcholine (1-18:0, 2-18:1) in the endoplasmic reticulum membrane. cholinephosphotransferase (1-18:0, 2-18:1), ER membrane (EC 2.7.8.1, 2.7.8.2), encoded by Hanpo2_15199 or Hanpo2_15199. Included by getModelFromHomology
- diglyceride (1-18:1, 2-18:1) + CDP-choline → H+ + CMP + phosphatidylcholine (1-18:1, 2-18:1) in the endoplasmic reticulum membrane. cholinephosphotransferase (1-18:1, 2-18:1), ER membrane (EC 2.7.8.1, 2.7.8.2), encoded by Hanpo2_15199 or Hanpo2_15199. Included by getModelFromHomology

Subsystem: Phosphonate and phosphinate metabolism